EMBL GEMs Paeniglutamicibacter antarcticus W2: Glycolysis / Gluconeogenesis
Organism: Paeniglutamicibacter antarcticus W2
21 reactions and 32 genes.
The model file names no subsystems; reactions are grouped by the subsystem or pathway that their identifiers have in BiGG, VMH, KEGG or MetaCyc, so a group may be only a fragment of its pathway.

1. Alcohol dehydrogenase (ethanol, NADP), EC 1.1.1.1, 1.1.1.184, 1.1.1.2
   Ethanol + NADP+ <=> Acetaldehyde + H+ + NADPH  (cytosol)
   Genes: WP_068734807.1 or WP_068738639.1

2. Enolase, EC 4.2.1.11
   D-Glycerate 2-phosphate <=> H2O + Phosphoenolpyruvate  (cytosol)
   Genes: WP_068736893.1

3. Pyruvate kinase, EC 2.7.1.40
   ADP + H+ + Phosphoenolpyruvate => ATP + Pyruvate  (cytosol)
   Genes: WP_068736164.1

4. L-lactate dehydrogenase, EC 1.1.1.27
   L-Lactate + NAD+ <=> H+ + NADH + Pyruvate  (cytosol)
   Genes: WP_068736682.1

5. Phosphoenolpyruvate synthase, EC 2.7.9.2
   ATP + H2O + Pyruvate => AMP + 2 H+ + Phosphoenolpyruvate + Phosphate  (cytosol)
   Genes: WP_068738751.1

6. Glycine-cleavage complex, EC 1.8.1.4
   NAD+ + Dihydrolipolprotein => H+ + NADH + Lipoylprotein  (cytosol)
   Genes: WP_084382218.1 or (WP_068737953.1 and WP_068738768.1)

7. Hexokinase (D-glucose:ATP), EC 2.7.1.2
   ATP + D-Glucose => ADP + D-Glucose 6-phosphate + H+  (cytosol)
   Genes: WP_068732177.1 or WP_068737901.1 or WP_084382309.1 or WP_084382589.1

8. Glucose-6-phosphate isomerase, EC 5.3.1.9
   D-Glucose 6-phosphate <=> D-Fructose 6-phosphate  (cytosol)
   Genes: WP_068736056.1

9. Fructose 6-phosphate aldolase, EC 4.1.2
   D-Fructose 6-phosphate <=> Dihydroxyacetone + Glyceraldehyde 3-phosphate  (cytosol)

10. Fructose-bisphosphate aldolase, EC 4.1.2.13
   D-Fructose 1,6-bisphosphate <=> Dihydroxyacetone phosphate + Glyceraldehyde 3-phosphate  (cytosol)
   Genes: WP_068735796.1

11. Triose-phosphate isomerase, EC 5.3.1.1
   Dihydroxyacetone phosphate <=> Glyceraldehyde 3-phosphate  (cytosol)
   Genes: WP_068736062.1

12. Glyceraldehyde-3-phosphate dehydrogenase, EC 1.2.1.59
   Glyceraldehyde 3-phosphate + NAD+ + Phosphate <=> 3-Phospho-D-glyceroyl phosphate + H+ + NADH  (cytosol)
   Genes: WP_068733132.1 or WP_068736068.1

13. Phosphoglycerate kinase, EC 2.7.2.3
   3-Phospho-D-glycerate + ATP <=> 3-Phospho-D-glyceroyl phosphate + ADP  (cytosol)
   Genes: WP_068736064.1

14. Phosphofructokinase, EC 2.7.1.11
   ATP + D-Fructose 6-phosphate => ADP + D-Fructose 1,6-bisphosphate + H+  (cytosol)
   Genes: WP_068731196.1 and WP_068731450.1

15. Fructose-bisphosphatase, EC 3.1.3.11
   D-Fructose 1,6-bisphosphate + H2O => D-Fructose 6-phosphate + Phosphate  (cytosol)
   Genes: WP_068736846.1 or WP_068738106.1

16. PEPCK re, EC 4.1.1.32
   GTP + Oxaloacetate => CO2 + GDP + Phosphoenolpyruvate  (cytosol)
   Genes: WP_068737299.1

17. Phosphoglycerate mutase, EC 5.4.2.12
   D-Glycerate 2-phosphate <=> 3-Phospho-D-glycerate  (cytosol)
   Genes: WP_068732717.1 or WP_068732733.1 or WP_068737274.1 or WP_068737289.1

18. 1,4-alpha-glucan branching enzyme (glycogen -> bglycogen), EC 2.4.1.18
   Glycogen => Branching glycogen  (cytosol)
   Genes: WP_068737059.1

19. Glycogen phosphorylase, EC 2.4.1.1
   Branching glycogen + Phosphate => D-Glucose 1-phosphate  (cytosol)

20. Glucose-1-phosphate adenylyltransferase, EC 2.7.7.27
   ATP + D-Glucose 1-phosphate + H+ => ADPglucose + Diphosphate  (cytosol)
   Genes: WP_068733586.1 or WP_068738611.1

21. Glycogen synthase (ADPGlc), EC 2.4.1.21
   ADPglucose => ADP + Glycogen + H+  (cytosol)
   Genes: WP_084382205.1